(S)-3-hydroxy-3-methylglutaryl-CoA degradation in Seongchinamella unica

Class: Metabolic intermediate metabolism. Proteins placed by automatic annotation (unreviewed entries).

Sub-pathway: acetoacetate from (S)-3-hydroxy-3-methylglutaryl-CoA
Step 1 of 1: hydroxymethylglutaryl-CoA lyase (EC 4.1.3.4). Genes: E2F43_12395 (A0A4R5LPT3)
  (3S)-3-hydroxy-3-methylglutaryl-CoA = acetoacetate + acetyl-CoA [RHEA:24404]
